Alpha-ribazole biosynthesis in Desulfoscipio gibsoniae DSM 7213

Class: Nucleoside biosynthesis. Proteins placed by automatic annotation (unreviewed entries).

Sub-pathway: alpha-ribazole from 5,6-dimethylbenzimidazole
Step 1 of 2: nicotinate-nucleotide--dimethylbenzimidazole phosphoribosyltransferase (EC 2.4.2.21). Genes: cobT (Desgi_1456, R4KCP9), cobT (Desgi_4255, R4KPQ6)
  5,6-dimethylbenzimidazole + nicotinate beta-D-ribonucleotide = alpha-ribazole 5'-phosphate + nicotinate + H(+) [RHEA:11196]
